Cell wall biosynthesis in Propionibacterium avidum ATCC 25577
Subsystem of AGORA2 Propionibacterium avidum ATCC 25577, a genome-scale metabolic model of Propionibacterium avidum ATCC 25577, version 2.01. It holds 52 reactions and 27 genes.
Reactions are grouped by the subsystem they have in other AGORA2 strains.

1. R07384
   CMP + 2 H+ + Plasmenylethanolamine ⇌ 1-Alkenyl-2-acylglycerol + CDP-ethanolamine(1-)  (cytoplasm)
   Genes: HMPREF9153_RS10455 or WP_004811803.1

2. CDP-glycerol polyglycerophosphate glycerophosphotransferase
   N-Acetyl-beta-D-mannosaminyl-1,4-N-acetyl-D- glucosaminyldiphosphoundecaprenol + 45 CDPglycerol ⇌ 45 CMP + 45 H+ + Prenol-45n teichoic acid  (cytoplasm)

3. D-alanine-polyphosphoribitol ligase
   45 D-alanine + 45 ATP + Prenol-45n teichoic acid → 45 AMP + 45 H2O + 45 Diphosphate + Prenol-45n teichoic acid-alanine substituted  (cytoplasm)

4. Teichoic acid D-alanine substituted export
   Peptidoglycan polymer (n-1 subunits) + Prenol-45n teichoic acid-alanine substituted ⇌ glycerol teichoic acid (n=45), linked, D-ala substituted + Undecaprenyl phosphate  (cytoplasm)

5. UDP-N-acetylglucosamine:undecaprenylphosphate N-acetylglucosamine -1-phosphate transferase, EC 2.7.8.33
   UDP-N-acetyl-alpha-D-glucosamine(2-) + Undecaprenyl phosphate → UMP + Undecaprenyl diphospho N-acetyl-glucosamine  (cytoplasm)
   Genes: HMPREF9153_RS08210

6. Minor teichoic acid synthesis (n=30)
   H2O + 30 UDP-N-acetyl-D-galactosamine(2-) + 30 UDPglucose ⇌ minor teichoic acid (acetylgalactosamine glucose phosphate, n=30) + 30 UDP + 30 UMP  (cytoplasm)

7. phospho-N-acetylmuramoyl-pentapeptide-transferase (gamma-glutamate), EC 2.7.8.13
   UDP-N-acetylmuramoyl-L-alanyl-gamma-D-glutamyl-L-lysyl-D-alanyl-D-alanine + Undecaprenyl phosphate → Undecaprenyl-diphospho-N-acetylmuramoyl-L-alanyl-gamma-D-glutamyl-L-lysyl-D-alanyl-D-alanine + UMP  (cytoplasm)
   Genes: HMPREF9153_RS10455 or WP_004811803.1

8. UDP-N-acetylglucosamine-N-acetylmuramyl-(pentapeptide)pyrophosphoryl-undecaprenol N-acetylglucosamine transferase, EC 2.4.1.227
   Undecaprenyl-diphospho-N-acetylmuramoyl-L-alanyl-gamma-D-glutamyl-L-lysyl-D-alanyl-D-alanine + UDP-N-acetyl-alpha-D-glucosamine(2-) → H+ + Undecaprenyl-diphospho-N-acetylmuramoyl-(N-acetylglucosamine)-L-alanyl-gamma-D-glutamyl-L-lysyl-D-alanyl-D-alanine + UDP  (cytoplasm)
   Genes: WP_004811800.1 or HMPREF9153_RS10440 or WP_004811386.1

9. glutamine synthetase (uaaGgla), EC 6.3.1.2
   ATP + Ammonium + Undecaprenyl-diphospho-N-acetylmuramoyl-(N-acetylglucosamine)-L-alanyl-gamma-D-glutamyl-L-lysyl-D-alanyl-D-alanine → ADP + H+ + phosphate + Undecaprenyl-diphospho-N-acetylmuramoyl-(N-acetylglucosamine)-L-alanyl-D-isoglutaminyl-L-lysyl-D-alanyl-D-alanine  (cytoplasm)
   Genes: HMPREF9153_RS10870 or HMPREF9153_RS10835

10. phospho-N-acetylmuramoyl-pentapeptide-transferase (meso-2,6-diaminopimelate), EC 2.7.8.13
   Undecaprenyl phosphate + UDP-N-acetylmuramoyl-L-alanyl-D-glutamyl-meso-2,6-diaminopimeloyl-D-alanyl-D-alanine → Undecaprenyl-diphospho-N-acetylmuramoyl-L-alanyl-D-glutamyl-meso-2,6-diaminopimeloyl-D-alanyl-D-alanine + UMP  (cytoplasm)
   Genes: WP_004811803.1 or HMPREF9153_RS10455

11. UDP-N-acetylglucosamine-N-acetylmuramyl-(pentapeptide)pyrophosphoryl-undecaprenol N-acetylglucosamine transferase, EC 2.4.1.227
   UDP-N-acetyl-alpha-D-glucosamine(2-) + Undecaprenyl-diphospho-N-acetylmuramoyl-L-alanyl-D-glutamyl-meso-2,6-diaminopimeloyl-D-alanyl-D-alanine → H+ + Undecaprenyl-diphospho-N-acetylmuramoyl-(N-acetylglucosamine)-L-ala-D-glu-meso-2,6-diaminopimeloyl-D-ala-D-ala + UDP  (cytoplasm)
   Genes: HMPREF9153_RS10440 or WP_004811800.1 or WP_004811386.1

12. glutamine synthetase (uaagmda), EC 6.3.1.2
   ATP + Ammonium + Undecaprenyl-diphospho-N-acetylmuramoyl-(N-acetylglucosamine)-L-ala-D-glu-meso-2,6-diaminopimeloyl-D-ala-D-ala → ADP + H+ + phosphate + Undecaprenyl-diphospho-N-acetylmuramoyl-(N-acetylglucosamine)-L-alanyl-D-glutaminyl-meso-2,6-diaminopimeloyl-D-alanyl-D-alanine  (cytoplasm)
   Genes: HMPREF9153_RS10835 or HMPREF9153_RS10870

13. Peptidoglycan subunit synthesis
   Peptidoglycan polymer (n-1 subunits) + H+ + Undecaprenyl-diphospho-N-acetylmuramoyl-(N-acetylglucosamine)-L-ala-D-glu-meso-2,6-diaminopimeloyl-D-ala-D-ala → Peptidoglycan polymer (n subunits) + CO2 + Undecaprenyl diphosphate  (cytoplasm)
   Genes: HMPREF9153_RS05600 or HMPREF9153_RS03945

14. undecaprenyl-diphosphatase, EC 3.6.1.27
   H2O + Undecaprenyl diphosphate → H+ + phosphate + Undecaprenyl phosphate  (cytoplasm)
   Genes: HMPREF9153_RS04375

15. Teichoic acid glucose substituted export
   Peptidoglycan polymer (n-1 subunits) + Prenol-45n teichoic acid-glucose substituted ⇌ glycerol teichoic acid (n=45), linked, glucose substituted + Undecaprenyl phosphate  (cytoplasm)

16. Teichoic acid unsubstituted export
   Peptidoglycan polymer (n-1 subunits) + Prenol-45n teichoic acid ⇌ glycerol teichoic acid (n=45), linked, unsubstituted + Undecaprenyl phosphate  (cytoplasm)

17. Polyglycerol-phosphate alpha-glucosyltransferase
   Prenol-45n teichoic acid + 45 UDPglucose ⇌ 45 H+ + Prenol-45n teichoic acid-glucose substituted + 45 UDP  (cytoplasm)

18. Ethanolamine ammonia-lyase, EC 4.3.1.7
   Ethanolamine → Acetaldehyde + Ammonium  (cytoplasm)
   Genes: WP_004809210.1 or HMPREF9153_RS02965

19. glucosamine-1-phosphate N-acetyltransferase, EC 2.3.1.157
   Acetyl-CoA + D-Glucosamine 1-phosphate → N-Acetyl-D-glucosamine 1-phosphate + CoA + H+  (cytoplasm)
   Genes: 997355.3.1517_5_4.peg or 997355.3.2010_5_4.peg

20. glutamine synthetase (uaaAgld), EC 6.3.1.2
   ATP + Ammonium + Undecaprenyl-diphospho-N-acetylmuramoyl-(N-acetylglucosamine)-L-alanyl-D-glutamyl-L-lysyl-D-alanyl-D-alanine → ADP + H+ + phosphate + Undecaprenyl-diphospho-N-acetylmuramoyl-(N-acetylglucosamine)-L-alanyl-D-glutaminyl-L-lysyl-D-alanyl-D-alanine  (cytoplasm)
   Genes: HMPREF9153_RS10870 or HMPREF9153_RS10835

21. isoheptadecanoyl-UDP-glucosyltransferase (monoglucosyl)
   1,2-Diisoheptadecanoyl-sn-glycerol + UDPglucose ⇌ H+ + Monoglucosyl-1,2 diisoheptadecanoylglycerol + UDP  (cytoplasm)

22. isoheptadecanoyl-UDP-glucosyltransferase (diglucosyl)
   Monoglucosyl-1,2 diisoheptadecanoylglycerol + UDPglucose ⇌ Diglucosyl-1,2 diisoheptadecanoylglycerol + H+ + UDP  (cytoplasm)

23. isoheptadecanoyl-lipoteichoic acid synthesis (n=24), linked, unsubstituted, EC 2.7.8.12
   24 CDPglycerol + Diglucosyl-1,2 diisoheptadecanoylglycerol ⇌ 24 CMP + 24 H+ + Isoheptadecanoyllipoteichoic acid (n=24), linked, unsubstituted  (cytoplasm)

24. Isoheptadecanoyl-lipoteichoic acid synthesis n=24 linked glucose substituted
   Isoheptadecanoyllipoteichoic acid (n=24), linked, unsubstituted + 24 UDPglucose ⇌ 24 H+ + Isoheptadecanoyllipoteichoic acid (n=24), linked, glucose substituted + 24 UDP  (cytoplasm)

25. Isoheptadecanoyl-lipoteichoic acid synthesis n=24 unlinked D-alanine substituted
   24 D-alanine + 24 ATP + Isoheptadecanoyllipoteichoic acid (n=24), linked, unsubstituted → 24 AMP + 24 H2O + Isoheptadecanoyllipoteichoic acid (n=24), linked, D-alanine substituted + 24 Diphosphate  (cytoplasm)

26. isoheptadecanoyl-lipoteichoic acid synthesis (n=24), linked, N-acetylglucosamine substituted, EC 2.7.8.-
   Isoheptadecanoyllipoteichoic acid (n=24), linked, unsubstituted + 24 UDP-N-acetyl-alpha-D-glucosamine(2-) ⇌ 24 H+ + Isoheptadecanoyllipoteichoic acid (n=24), linked, N-acetyl-D-glucosamine + 24 UDP  (cytoplasm)
   Genes: HMPREF9153_RS08210

27. phosphoglucosamine mutase, EC 5.4.2.10
   D-Glucosamine 1-phosphate ⇌ D-Glucosamine 6-phosphate  (cytoplasm)
   Genes: 997355.3.402_3.peg

28. Stearoyl-UDP-glucosyltransferase monoglucosyl
   1,2-Diacyl-sn-glycerol (dioctadecanoyl, n-C18:0) + UDPglucose → H+ + Monoglucosyl-1,2 distearoylglycerol + UDP  (cytoplasm)

29. Stearoyl-UDP-glucosyltransferase diglucosyl
   Monoglucosyl-1,2 distearoylglycerol + UDPglucose → Diglucosyl-1,2 distearoylglycerol + H+ + UDP  (cytoplasm)

30. stearoyl-lipoteichoic acid synthesis (n=24), linked, unsubstituted, EC 2.7.8.12
   24 CDPglycerol + Diglucosyl-1,2 distearoylglycerol ⇌ 24 CMP + 24 H+ + Stearoyllipoteichoic acid (n=24), linked, unsubstituted  (cytoplasm)

31. Stearoyl-lipoteichoic acsd synthesis n=24 linked glucose substituted
   Stearoyllipoteichoic acid (n=24), linked, unsubstituted + 24 UDPglucose ⇌ 24 H+ + Stearoyllipoteichoic acid (n=24), linked, glucose substituted + 24 UDP  (cytoplasm)

32. Stearoyl-lipoteichoic acid synthesis n=24 unlinked D-alanine substituted
   24 D-alanine + 24 ATP + Stearoyllipoteichoic acid (n=24), linked, unsubstituted → 24 AMP + 24 H2O + 24 Diphosphate + Stearoyllipoteichoic acid (n=24), linked, D-alanine substituted  (cytoplasm)

33. stearoyl-lipoteichoic acid synthesis (n=24), linked, N-acetylglucosamine substituted, EC 2.7.8.-
   Stearoyllipoteichoic acid (n=24), linked, unsubstituted + 24 UDP-N-acetyl-alpha-D-glucosamine(2-) ⇌ 24 H+ + Stearoyllipoteichoic acid (n=24), linked, N-acetyl-D-glucosamine + 24 UDP  (cytoplasm)
   Genes: HMPREF9153_RS08210

34. DTDP-4-Dehydrorhamnose 3, 5-Epimerase, EC 5.1.3.13
   dTDP-4-dehydro-6-deoxy-alpha-D-glucose(2-) → dTDP-4-dehydro-6-deoxy-L-mannose(2-)  (cytoplasm)
   Genes: HMPREF9153_RS05940

35. anteisoheptadecanoyl-lipoteichoic acid synthesis (n=24), linked, unsubstituted, EC 2.7.8.12
   24 CDPglycerol + Diglucosyl-1,2 dianteisoheptadecanoylglycerol ⇌ Anteisoheptadecanoyllipoteichoic acid (n=24), linked, unsubstituted + 24 CMP + 24 H+  (cytoplasm)

36. Anteisoheptadecanoyl-lipoteichoic acid synthesis n=24 linked glucose substituted
   Anteisoheptadecanoyllipoteichoic acid (n=24), linked, unsubstituted + 24 UDPglucose ⇌ Anteisoheptadecanoyllipoteichoic acid (n=24), linked, glucose substituted + 24 H+ + 24 UDP  (cytoplasm)

37. Anteisoheptadecanoyl-lipoteichoic acid synthesis n=24 unlinked D-alanine substituted
   Anteisoheptadecanoyllipoteichoic acid (n=24), linked, unsubstituted + 24 D-alanine + 24 ATP → Anteisoheptadecanoyllipoteichoic acid (n=24), linked, D-alanine substituted + 24 AMP + 24 H2O + 24 Diphosphate  (cytoplasm)

38. anteisoheptadecanoyl-lipoteichoic acid synthesis (n=24), linked, N-acetylglucosamine substituted, EC 2.7.8.-
   Anteisoheptadecanoyllipoteichoic acid (n=24), linked, unsubstituted + 24 UDP-N-acetyl-alpha-D-glucosamine(2-) ⇌ Anteisoheptadecanoyllipoteichoic acid (n=24), linked, N-acetyl-D-glucosamine + 24 H+ + 24 UDP  (cytoplasm)
   Genes: HMPREF9153_RS08210

39. myristoyl-lipoteichoic acid synthesis (n=24), linked, N-acetylglucosamine substituted, EC 2.7.8.-
   Myristoyllipoteichoic acid (n=24), linked, unsubstituted + 24 UDP-N-acetyl-alpha-D-glucosamine(2-) ⇌ 24 H+ + Myristoyllipoteichoic acid (n=24), linked, N-acetyl-D-glucosamine + 24 UDP  (cytoplasm)
   Genes: HMPREF9153_RS08210

40. palmitoyl-lipoteichoic acid synthesis (n=24), linked, N-acetylglucosamine substituted, EC 2.7.8.-
   Palmitoyllipoteichoic acid (n=24), linked, unsubstituted + 24 UDP-N-acetyl-alpha-D-glucosamine(2-) ⇌ 24 H+ + Palmitoyllipoteichoic acid (n=24), linked, N-acetyl-D-glucosamine + 24 UDP  (cytoplasm)
   Genes: HMPREF9153_RS08210

41. anteisopentadecanoyl-lipoteichoic acid synthesis (n=24), linked, N-acetylglucosamine substituted, EC 2.7.8.-
   Anteisopentadecanoyllipoteichoic acid (n=24), linked, unsubstituted + 24 UDP-N-acetyl-alpha-D-glucosamine(2-) ⇌ Anteisopentadecanoyllipoteichoic acid (n=24), linked, N-acetyl-D-glucosamine + 24 H+ + 24 UDP  (cytoplasm)
   Genes: HMPREF9153_RS08210

42. isotetradecanoyl-lipoteichoic acid synthesis (n=24), linked, N-acetylglucosamine substituted, EC 2.7.8.-
   Isotetradecanoyllipoteichoic acid (n=24), linked, unsubstituted + 24 UDP-N-acetyl-alpha-D-glucosamine(2-) ⇌ 24 H+ + Isotetradecanoyllipoteichoic acid (n=24), linked, N-acetyl-D-glucosamine + 24 UDP  (cytoplasm)
   Genes: HMPREF9153_RS08210

43. isopentadecanoyl-lipoteichoic acid synthesis (n=24), linked, N-acetylglucosamine substituted, EC 2.7.8.-
   Isopentadecanoyllipoteichoic acid (n=24), linked, unsubstituted + 24 UDP-N-acetyl-alpha-D-glucosamine(2-) ⇌ 24 H+ + Isopentadecanoyllipoteichoic acid (n=24), linked, N-acetyl-D-glucosamine + 24 UDP  (cytoplasm)
   Genes: HMPREF9153_RS08210

44. isohexadecanoyl-lipoteichoic acid synthesis (n=24), linked, N-acetylglucosamine substituted, EC 2.7.8.-
   Isohexadecanoyllipoteichoic acid (n=24), linked, unsubstituted + 24 UDP-N-acetyl-alpha-D-glucosamine(2-) ⇌ 24 H+ + Isohexadecanoyllipoteichoic acid (n=24), linked, N-acetyl-D-glucosamine + 24 UDP  (cytoplasm)
   Genes: HMPREF9153_RS08210

45. UDP-N-acetylenolpyruvoylglucosamine reductase, EC 1.1.1.158
   H+ + NADPH + UDP-N-acetyl-3-O-(1-carboxyvinyl)-D-glucosamine → NADP+ + UDP-N-acetylmuramate  (cytoplasm)
   Genes: WP_004809084.1 or HMPREF9153_RS02455

46. UDP-N-acetylmuramoyl-L-alanine synthetase, EC 6.3.2.8
   L-alanine + ATP + UDP-N-acetylmuramate → ADP + H+ + phosphate + UDP-N-acetylmuramoyl-L-alanine  (cytoplasm)
   Genes: HMPREF9153_RS10435 or WP_004811626.1

47. UDP-N-acetylmuramoyl-L-alanyl-D-glutamate synthetase, EC 6.3.2.9
   ATP + D-Glutamate + UDP-N-acetylmuramoyl-L-alanine → ADP + H+ + phosphate + UDP-N-acetylmuramoyl-L-alanyl-D-glutamate  (cytoplasm)
   Genes: HMPREF9153_RS10450 or WP_004811802.1

48. UDP-N-acetylmuramoyl-L-alanyl-D-glutamate:L-lysine ligase
   ATP + L-lysine + UDP-N-acetylmuramoyl-L-alanyl-D-glutamate ⇌ ADP + H+ + phosphate + UDP-N-acetylmuramoyl-L-alanyl-alpha-D-glutamyl-L-lysine  (cytoplasm)
   Genes: WP_036902266.1 or HMPREF9153_RS07340

49. UDP-N-acetylmuramoyl-L-alanyl-D-glutamyl-meso-2,6-diaminopimelate synthetase, EC 6.3.2.13
   meso-2,6-Diaminoheptanedioate + ATP + UDP-N-acetylmuramoyl-L-alanyl-D-glutamate → ADP + H+ + phosphate + UDP-N-acetylmuramoyl-L-alanyl-D-gamma-glutamyl-meso-2,6-diaminopimelate  (cytoplasm)
   Genes: HMPREF9153_RS10465

50. UDP-N-acetylmuramoyl-L-alanyl-D-glutamyl-meso-2,6-diaminopimeloyl-D-alanyl-D-alanine synthetase, EC 6.3.2.15
   D-Alanyl-D-alanine + ATP + UDP-N-acetylmuramoyl-L-alanyl-D-gamma-glutamyl-meso-2,6-diaminopimelate → ADP + H+ + phosphate + UDP-N-acetylmuramoyl-L-alanyl-D-glutamyl-meso-2,6-diaminopimeloyl-D-alanyl-D-alanine  (cytoplasm)

51. Undecaprenyl diphosphate synthase, EC 2.5.1.31
   Farnesyl diphosphate + 8 Isopentenyl diphosphate → 8 Diphosphate + Undecaprenyl diphosphate  (cytoplasm)

52. URFGTT, EC 2.1.1.-
   2-Octaprenyl-6-methoxy-1,4-benzoquinone + S-Adenosyl-L-methionine → 2-Octaprenyl-3-methyl-6-methoxy-1,4-benzoquinone + S-Adenosyl-L-homocysteine + H+  (cytoplasm)
   Genes: 997355.3.555_13.peg